DTDP-L-rhamnose biosynthesis in Chryseobacterium phosphatilyticum

Class: Carbohydrate biosynthesis. Proteins placed by automatic annotation (unreviewed entries).

Member: dTDP-4-dehydrorhamnose 3,5-epimerase (EC 5.1.3.13). Genes: rfbC (C1631_010510, A0A316X9M1)
  dTDP-4-dehydro-6-deoxy-alpha-D-glucose = dTDP-4-dehydro-beta-L-rhamnose [RHEA:16969]
Member: dTDP-4-dehydrorhamnose reductase (EC 1.1.1.133). Genes: rfbD (C1631_020110, A0A316X6U5)
  dTDP-beta-L-rhamnose + NADP(+) = dTDP-4-dehydro-beta-L-rhamnose + NADPH + H(+) [RHEA:21796]
